One subsystem of EMBL GEMs Clostridium cellulolyticum H10 H10 ATCC 35319, a genome-scale metabolic model of Clostridium cellulolyticum H10 H10 ATCC 35319: 25 reactions and 12 genes.
The model file names no subsystems; reactions are grouped by the subsystem or pathway that their identifiers have in BiGG, VMH, KEGG or MetaCyc, so a group may be only a fragment of its pathway.

- Acetaldehyde [extracellular space] <=> Acetaldehyde [cytosol]. Acetaldehyde reversible transport, spontaneous (no gene).
- 1,5-Diaminopentane [cytosol] + H+ [extracellular space] + L-Lysine [extracellular space] => H+ [cytosol] + L-Lysine [cytosol] + 1,5-Diaminopentane [extracellular space]. Lysine/Cadaverine antiporter, no gene assigned.
- Choline [extracellular space] + H+ [extracellular space] <=> Choline [cytosol] + H+ [cytosol]. Choline transport via proton symport, no gene assigned.
- CO2 [extracellular space] <=> CO2 [cytosol]. CO2 transporter via diffusion, spontaneous (no gene).
- Carbon monoxide [cytosol] <=> Carbon monoxide [extracellular space]. CO transporter via diffusion, no gene assigned.
- ATP [cytosol] + H2O [cytosol] + Meso-2,6-Diaminoheptanedioate [extracellular space] => Meso-2,6-Diaminoheptanedioate [cytosol] + ADP [cytosol] + H+ [cytosol] + Phosphate [cytosol]. M-diaminopimelic acid ABC transport, no gene assigned.
- H+ [extracellular space] + D-Lactate [extracellular space] <=> H+ [cytosol] + D-Lactate [cytosol]. D lactate transport via proton symport, encoded by WP_015925223.1.
- ATP [cytosol] + H2O [cytosol] + Deoxyribose [extracellular space] => ADP [cytosol] + H+ [cytosol] + Phosphate [cytosol] + Deoxyribose [cytosol]. Deoxyribose transport via ABC system, encoded by WP_015924529.1 and WP_015925109.1 and WP_015925110.1 and WP_015925111.1.
- D-Glucose [extracellular space] + H+ [extracellular space] => D-Glucose [cytosol] + H+ [cytosol]. D-glucose transport in via proton symport, encoded by WP_015925129.1.
- D-Glyceraldehyde [extracellular space] <=> D-Glyceraldehyde [cytosol]. Glyceraldehyde facilitated diffusion, no gene assigned.
- Glycolate [extracellular space] + H+ [extracellular space] <=> Glycolate [cytosol] + H+ [cytosol]. Glycolate transport via proton symport, reversible, encoded by WP_015925223.1.
- Guanine [extracellular space] + H+ [extracellular space] => Guanine [cytosol] + H+ [cytosol]. Guanine reversible transport via proton symport, encoded by WP_012634661.1.
- H2O [extracellular space] <=> H2O [cytosol]. H2O transport via diffusion, spontaneous (no gene).
- Hydrogen sulfide [extracellular space] <=> Hydrogen sulfide [cytosol]. H2St, spontaneous (no gene).
- H+ [extracellular space] + Hypoxanthine [extracellular space] => H+ [cytosol] + Hypoxanthine [cytosol]. Hypoxanthine reversible transport via proton symport, encoded by WP_012634661.1.
- H+ [extracellular space] + L-Lactate [extracellular space] <=> H+ [cytosol] + L-Lactate [cytosol]. L lactate reversible transport via proton symport, encoded by WP_015925223.1.
- ATP [cytosol] + H2O [cytosol] + Maltotetraose [extracellular space] => ADP [cytosol] + H+ [cytosol] + Maltotetraose [cytosol] + Phosphate [cytosol]. Maltotetraose transport via ABC system (EC 3.6.3), encoded by WP_012634598.1 and WP_012634605.1 and WP_041707075.1.
- H+ [extracellular space] + D-Mannose [extracellular space] => H+ [cytosol] + D-Mannose [cytosol]. D mannose transport in via proton symport, encoded by WP_015925129.1.
- Sodium [cytosol] + H+ [extracellular space] => H+ [cytosol] + Sodium [extracellular space]. Sodium proton antiporter  HNA is 11, encoded by WP_041706802.1.
- Ammonium [extracellular space] <=> Ammonium [cytosol]. Ammonia reversible transport, spontaneous (no gene).
- O2 [extracellular space] <=> O2 [cytosol]. O2 transport  diffusion, spontaneous (no gene).
- H+ [extracellular space] + Phosphate [extracellular space] <=> H+ [cytosol] + Phosphate [cytosol]. Phosphate reversible transport via symport, encoded by WP_015925562.1.
- Pyridoxine [extracellular space] <=> Pyridoxine [cytosol]. Pyridoxine transport via diffusion, no gene assigned.
- Spermidine [cytosol] + H+ [extracellular space] => H+ [cytosol] + Spermidine [extracellular space]. Spermidine transport out via proton antiport, no gene assigned.
- Urea [extracellular space] <=> Urea [cytosol]. Urea transport via facilitate diffusion, no gene assigned.

Subsystem: Transport, extracellular